Coenzyme metabolism > iron-sulfur cluster assembly machinery > plastidial SUF system > transfer phase > redox-dependent regulator (BolA2)
Lactuca sativa, MapMan bin assignment (PLAZA 5.0)

Identifier: 7.11.1.2.6
Parent bin: Coenzyme metabolism > iron-sulfur cluster assembly machinery > plastidial SUF system > transfer phase

Genes assigned to this bin (1):
- Lsat_1_v5_gn_2_66720
